# Arginine biosynthesis - Devosia rhodophyticola
KEGG pathway drp00220
Organism: Devosia rhodophyticola (Prokaryotes > Bacteria > Alphaproteobacteria > Devosia)
Projected from a reference pathway through KEGG orthologs, so not all of it need apply to this organism.
Class: Metabolism > Amino acid metabolism

Arginine biosynthesis, ornithine => arginine (module M00844, complete in this genome)
Step 1: Carbamoyl phosphate + L-Ornithine => L-Citrulline. Carbamoyl phosphate + L-Ornithine <=> Orthophosphate + L-Citrulline (R01398, EC 2.1.3.3). Catalysed by ornithine carbamoyltransferase: argF (PSQ90_06100).
Step 2: L-Citrulline + L-Aspartate => N-(L-Arginino)succinate. ATP + L-Citrulline + L-Aspartate <=> AMP + Diphosphate + N-(L-Arginino)succinate (R01954, EC 6.3.4.5). Catalysed by argininosuccinate synthase: PSQ90_08585.
Step 3: N-(L-Arginino)succinate => L-Arginine + Fumarate. N-(L-Arginino)succinate <=> Fumarate + L-Arginine (R01086, EC 4.3.2.1). Catalysed by argininosuccinate lyase: argH (PSQ90_09355), argH (PSQ90_09810).

Arginine biosynthesis, glutamate => acetylcitrulline => arginine (module M00845, partly present)
Step 1: L-Glutamate => N-Acetyl-L-glutamate. Acetyl-CoA + L-Glutamate <=> CoA + N-Acetyl-L-glutamate (R00259, EC 2.3.1.1). Catalysed by glutamate N-acetyltransferase / amino-acid N-acetyltransferase: argJ (PSQ90_10225).
Step 2: N-Acetyl-L-glutamate => N-Acetyl-L-glutamate 5-phosphate. Reaction R02649. No gene is listed for this step.
Step 3: N-Acetyl-L-glutamate 5-phosphate => N-Acetyl-L-glutamate 5-semialdehyde. N-Acetyl-L-glutamate 5-semialdehyde + Orthophosphate + NADP+ <=> N-Acetyl-L-glutamate 5-phosphate + NADPH + H+ (R03443, EC 1.2.1.38). Catalysed by N-acetyl-gamma-glutamyl-phosphate reductase: argC (PSQ90_08780).
Step 4: N-Acetyl-L-glutamate 5-semialdehyde => N-Acetylornithine. N-Acetylornithine + 2-Oxoglutarate <=> N-Acetyl-L-glutamate 5-semialdehyde + L-Glutamate (R02283, EC 2.6.1.11). Catalysed by acetylornithine/N-succinyldiaminopimelate aminotransferase: PSQ90_06105.
Step 5: N-Acetylornithine + Carbamoyl phosphate => N-Acetyl-L-citrulline. Reaction R07245. No gene is listed for this step.
Step 6: N-Acetyl-L-citrulline => L-Citrulline. N-Acetyl-L-citrulline + H2O <=> Acetate + L-Citrulline (R09107, EC 3.5.1.16). Catalysed by acetylornithine deacetylase: argE (PSQ90_06550).
Step 7: L-Citrulline + L-Aspartate => N-(L-Arginino)succinate. Reaction R01954 (PSQ90_08585), as in step 2 of module M00844.
Step 8: N-(L-Arginino)succinate => L-Arginine + Fumarate. Reaction R01086 (argH), as in step 3 of module M00844.

Ornithine biosynthesis, glutamate => ornithine (module M00028, partly present)
Step 1: L-Glutamate => N-Acetyl-L-glutamate. Reaction R00259 (argJ), as in step 1 of module M00845.
Step 2: N-Acetyl-L-glutamate => N-Acetyl-L-glutamate 5-phosphate. Reaction R02649. No gene is listed for this step.
Step 3: N-Acetyl-L-glutamate 5-phosphate => N-Acetyl-L-glutamate 5-semialdehyde. Reaction R03443 (argC), as in step 3 of module M00845.
Step 4: N-Acetyl-L-glutamate 5-semialdehyde => N-Acetylornithine. Reaction R02283 (PSQ90_06105), as in step 4 of module M00845.
Step 5: N-Acetylornithine => L-Ornithine. N-Acetylornithine + H2O <=> Acetate + L-Ornithine (R00669, EC 3.5.1.16). Catalysed by acetylornithine deacetylase: argE. Alternatively: N-Acetylornithine + L-Glutamate <=> L-Ornithine + N-Acetyl-L-glutamate (R02282, EC 2.3.1.35). Catalysed by glutamate N-acetyltransferase / amino-acid N-acetyltransferase: argJ.

Ornithine-ammonia cycle (module M00978, partly present)
Step 1: Ammonia => L-Glutamine. ATP + L-Glutamate + Ammonia <=> ADP + Orthophosphate + L-Glutamine (R00253, EC 6.3.1.2). Catalysed by glutamine synthetase: PSQ90_05455, glnA (PSQ90_15715).
Step 2: L-Glutamine => Carbamoyl phosphate. 2 ATP + L-Glutamine + HCO3- + H2O <=> 2 ADP + Orthophosphate + L-Glutamate + Carbamoyl phosphate (R00575, EC 6.3.5.5). Catalysed by carbamoyl-phosphate synthase large subunit: carB (PSQ90_12740); carbamoyl-phosphate synthase small subunit: carA (PSQ90_12790).
Step 3: Carbamoyl phosphate => L-Citrulline. Reaction R01398 (argF), as in step 1 of module M00844.
Step 4: L-Citrulline => N-(L-Arginino)succinate. Reaction R01954 (PSQ90_08585), as in step 2 of module M00844.
Step 5: N-(L-Arginino)succinate => L-Arginine. Reaction R01086 (argH), as in step 3 of module M00844.
Step 6: L-Arginine => CO2 + Ammonia. Reaction R13308. No gene is listed for this step.

Further reactions
L-Arginine => L-Ornithine + Urea. L-Arginine + H2O <=> L-Ornithine + Urea (R00551, EC 3.5.3.1). Catalysed by arginase: rocF (PSQ90_00200).
L-Glutamine => Ammonia. L-Glutamine + H2O <=> L-Glutamate + Ammonia (R00256, EC 3.5.1.2, 6.3.5.5). Catalysed by carbamoyl-phosphate synthase large subunit: carB; carbamoyl-phosphate synthase small subunit: carA; phosphoribosylformylglycinamidine synthase subunit PurQ / glutaminase: purQ (PSQ90_14435).
Urea-1-carboxylate => CO2. Urea-1-carboxylate + H2O <=> 2 CO2 + 2 Ammonia (R00005, EC 3.5.1.54). Catalysed by allophanate hydrolase: PSQ90_16595.
Urea => Ammonia + HCO3-. Urea + 2 H2O <=> HCO3- + 2 Ammonia (R13420, EC 3.5.1.5). Catalysed by urease subunit beta: PSQ90_13540; urease subunit gamma: PSQ90_13545.
2-Oxoglutarate => L-Glutamate. L-Aspartate + 2-Oxoglutarate <=> Oxaloacetate + L-Glutamate (R00355, EC 2.6.1.1). Catalysed by aspartate aminotransferase: PSQ90_12700.

Modules complete in this genome
Arginine biosynthesis, ornithine => arginine (M00844)
